Proteasome - Salarchaeum sp. JOR-1
KEGG pathway salr03050
Organism: Salarchaeum sp. JOR-1 (Prokaryotes > Archaea > Methanobacteriota > Salarchaeum)
The steps and any description are KEGG's general ones. This genome's genes are matched to them by orthology.
Class: Genetic Information Processing > Folding, sorting and degradation

Genes
* FQU85_06120: proteasome-activating nucleotidase [K03420]
* pan (FQU85_11440): proteasome-activating nucleotidase [K03420]
* FQU85_06695: archaeal proteasome endopeptidase complex subunit alpha [K03432; EC 3.4.25.1]
* psmA (FQU85_12010): archaeal proteasome endopeptidase complex subunit alpha [K03432; EC 3.4.25.1]
* FQU85_06700: proteasome subunit beta [K03433; EC 3.4.25.1]
* psmB (FQU85_09125): archaeal proteasome endopeptidase complex subunit beta [K03433; EC 3.4.25.1]
